Organism: Homo sapiens

Predicted complexes listed under this subunit:
RPL23, [this subunit] [hu.MAP2]
PRDM15, [this subunit], ZC3HAV1, ZFP62 [hu.MAP2]
ZNF354A, ZNF189, [this subunit], ZNF800, ZFP62, ZNF48, ZNF184 [hu.MAP3]
DHX16, ZNF354A, ZNF189, EIF6, [this subunit], ZNF800, ZFP62, GPKOW, ZNF48, ZNF184, BUD13 [hu.MAP3]

Subunit: RPL30